A KEGG organism pathway
Organism: Hafnia alvei (Prokaryotes > Bacteria > Enterobacteria > Hafnia)
Derived from the reference map by orthology, which does not show that the pathway is active here.
Only part of this genome's gene assignments is listed here.

## Genes
  flgB (AT03_00160): flagellar basal body rod protein FlgB [K02387]
  AT03_13625: flagellar biosynthesis protein FlgB [K02387]
  flgD (AT03_00150): flagellar basal-body rod modification protein FlgD [K02389]
  flgD (AT03_13615): flagellar basal-body rod modification protein FlgD [K02389]
  flgE (AT03_00145): flagellar hook protein FlgE [K02390]
  flgE (AT03_13610): flagellar hook protein FlgE [K02390]
  flgG (AT03_00135): flagellar basal-body rod protein FlgG [K02392]
  flgG (AT03_13600): flagellar basal-body rod protein FlgG [K02392]
  AT03_13595: flagellar L-ring protein FlgH [K02393]
  AT03_00125: flagellar P-ring protein FlgI [K02394]
  flgJ (AT03_13585): flagellar rod assembly protein FlgJ [K02395]
  AT03_00175: hypothetical protein [K02399]
  AT03_13640: flagella synthesis protein [K02399]
  AT03_00275: flagellar biosynthesis protein FlhB [K02401]
  AT03_09055: transcriptional regulator [K02402]
  AT03_13100: flagellin [K02406]
  AT03_00080: flagellar hook-associated protein [K02407]
  AT03_13510: flagellar M-ring protein FliF [K02409]
  fliG (AT03_00230): flagellar motor switch protein FliG [K02410]
  fliG (AT03_13515): flagellar motor switch protein FliG [K02410]
  fliI (AT03_00220): flagellum-specific ATP synthase [K02412; EC 7.4.2.8]
  fliI (AT03_13525): flagellum-specific ATP synthase [K02412; EC 7.4.2.8]
  fliJ (AT03_13530): flagellar protein FliJ [K02413]
  AT03_00065: hypothetical protein [K02414]
  AT03_13535: flagellar hook-length control protein [K02414]
  AT03_00060: flagellar biogenesis protein [K02415]
  fliL (AT03_13540): flagellar basal body-associated protein FliL [K02415]
  AT03_00260: flagellar biosynthesis protein flip [K02419]
  fliP (AT03_13560): flagellar biosynthesis protein flip [K02419]
  AT03_00265: flagellar biosynthesis protein FliQ [K02420]
  AT03_00270: flagellar biosynthesis protein FliR [K02421]
  fliR (AT03_13570): flagellar biosynthesis protein FliR [K02421]

This pathway is Flagellar assembly - Hafnia alvei.
KEGG pathway hav02040
Class: Cellular Processes > Cell motility
